# O-Antigen nucleotide sugar biosynthesis - Paucibacter sediminis
KEGG pathway pais00541
Organism: Paucibacter sediminis (Prokaryotes > Bacteria > Betaproteobacteria > Roseateles)
Derived from the reference map by orthology, which does not show that the pathway is active here.
Only part of this genome's gene assignments is listed here.
Class: Metabolism > Glycan biosynthesis and metabolism

## dTDP-L-Rha biosynthesis, Glc-1P => dTDP-L-Rha (module M00793, complete in this genome)
1) D-Glucose 1-phosphate => dTDP-glucose. dTTP + D-Glucose 1-phosphate <=> Diphosphate + dTDP-glucose (R02328, EC 2.7.7.24). Catalysed by glucose-1-phosphate thymidylyltransferase: rfbA (PFX98_14085).
2) dTDP-glucose => dTDP-4-oxo-6-deoxy-D-glucose. dTDP-glucose <=> dTDP-4-oxo-6-deoxy-D-glucose + H2O (R06513, EC 4.2.1.46). Catalysed by dTDP-glucose 4,6-dehydratase: rfbB (PFX98_14095).
3) dTDP-4-oxo-6-deoxy-D-glucose <=> dTDP-4-dehydro-beta-L-rhamnose (R06514, EC 5.1.3.13). Catalysed by dTDP-4-dehydrorhamnose 3,5-epimerase: rfbC (PFX98_14080).
4) dTDP-4-dehydro-beta-L-rhamnose => dTDP-L-rhamnose. Reaction R02777.

## CMP-KDO biosynthesis, ribulose-5P => CMP-KDO (module M00063, complete in this genome)
1) D-Ribulose 5-phosphate <=> D-Arabinose 5-phosphate. Reaction R01530.
2) D-Arabinose 5-phosphate => 3-Deoxy-D-manno-octulosonate 8-phosphate. 3-Deoxy-D-manno-octulosonate 8-phosphate + Orthophosphate <=> Phosphoenolpyruvate + D-Arabinose 5-phosphate + H2O (R03254, EC 2.5.1.55). Catalysed by 2-dehydro-3-deoxyphosphooctonate aldolase (KDO 8-P synthase): kdsA (PFX98_20585).
3) 3-Deoxy-D-manno-octulosonate 8-phosphate => 3-Deoxy-D-manno-octulosonate. Reaction R03350.
4) 3-Deoxy-D-manno-octulosonate => CMP-3-deoxy-D-manno-octulosonate. CTP + 3-Deoxy-D-manno-octulosonate <=> Diphosphate + CMP-3-deoxy-D-manno-octulosonate (R03351, EC 2.7.7.38). Catalysed by 3-deoxy-manno-octulosonate cytidylyltransferase (CMP-KDO synthetase): kdsB (PFX98_22755).

## GDP-DDmanHep biosynthesis, sedoheptulose-7P => GDP-DDmanHep (module M01028, partly present)
1) Sedoheptulose 7-phosphate <=> D-glycero-alpha-D-manno-Heptose 7-phosphate (R09769, EC 5.3.1.28). Catalysed by D-sedoheptulose 7-phosphate isomerase: PFX98_12550.
2) D-glycero-alpha-D-manno-Heptose 7-phosphate => D-glycero-alpha-D-manno-Heptose 1,7-bisphosphate. Reaction R09770.
3) D-glycero-alpha-D-manno-Heptose 1,7-bisphosphate => D-glycero-alpha-D-manno-Heptose 1-phosphate. D-glycero-alpha-D-manno-Heptose 1,7-bisphosphate + H2O <=> D-glycero-alpha-D-manno-Heptose 1-phosphate + Orthophosphate (R09771, EC 3.1.3.83). Catalysed by D-glycero-D-manno-heptose 1,7-bisphosphate phosphatase: gmhB (PFX98_03595).
4) D-glycero-alpha-D-manno-Heptose 1-phosphate => GDP-D-glycero-alpha-D-manno-heptose. Reaction R09772.

## Further reactions
- Sedoheptulose 7-phosphate <=> D-glycero-beta-D-manno-Heptose 7-phosphate (R05645, EC 5.3.1.28). Catalysed by D-sedoheptulose 7-phosphate isomerase: PFX98_12550.
- D-glycero-beta-D-manno-Heptose 1,7-bisphosphate => D-glycero-beta-D-manno-Heptose 1-phosphate. D-glycero-beta-D-manno-Heptose 1,7-bisphosphate + H2O <=> D-glycero-beta-D-manno-Heptose 1-phosphate + Orthophosphate (R05647, EC 3.1.3.82). Catalysed by D-glycero-D-manno-heptose 1,7-bisphosphate phosphatase: gmhB.
- UDP-2-acetamido-2,6-dideoxy-beta-L-talose <=> UDP-N-acetyl-beta-L-fucosamine (R10676, EC 5.1.3.28). Catalysed by UDP-N-acetyl-L-fucosamine synthase: wecB (PFX98_13695).
- dTDP-4-oxo-6-deoxy-D-glucose => dTDP-4-amino-4,6-dideoxy-D-galactose. dTDP-4-amino-4,6-dideoxy-D-galactose + 2-Oxoglutarate <=> dTDP-4-oxo-6-deoxy-D-glucose + L-Glutamate (R04438, EC 2.6.1.59). Catalysed by dTDP-4-amino-4,6-dideoxygalactose transaminase: rffA (PFX98_20860).
- GDP-mannose => GDP-4-dehydro-6-deoxy-D-mannose. GDP-mannose <=> GDP-4-dehydro-6-deoxy-D-mannose + H2O (R00888, EC 4.2.1.47). Catalysed by GDPmannose 4,6-dehydratase: gmd (PFX98_14015).
- UDP-N-acetyl-alpha-D-glucosamine <=> UDP-N-acetyl-D-mannosamine (R00420, EC 5.1.3.14). Catalysed by UDP-N-acetylglucosamine 2-epimerase (non-hydrolysing): wecB (PFX98_14065).
- D-Glucose 1-phosphate <=> UDP-glucose. UTP + D-Glucose 1-phosphate <=> Diphosphate + UDP-glucose (R00289, EC 2.7.7.9). Catalysed by UTP--glucose-1-phosphate uridylyltransferase: galU (PFX98_18265).
- N-Acetyl-alpha-D-glucosamine 1-phosphate => UDP-N-acetyl-alpha-D-glucosamine. UTP + N-Acetyl-alpha-D-glucosamine 1-phosphate <=> Diphosphate + UDP-N-acetyl-alpha-D-glucosamine (R00416, EC 2.7.7.23). Catalysed by bifunctional UDP-N-acetylglucosamine pyrophosphorylase / glucosamine-1-phosphate N-acetyltransferase: glmU (PFX98_02530).

## Modules complete in this genome
- CMP-KDO biosynthesis, ribulose-5P => CMP-KDO (M00063)
- dTDP-L-Rha biosynthesis, Glc-1P => dTDP-L-Rha (M00793)
